Malonyl-CoA biosynthesis in Rhodovulum strictum

Class: Lipid metabolism. Proteins placed by automatic annotation (unreviewed entries).

Sub-pathway: malonyl-CoA from acetyl-CoA
Step 1 of 1: biotin carboxylase (EC 6.3.4.14). Genes: accC (GH815_09730, A0A844BA42)
  N(6)-biotinyl-L-lysyl-[protein] + hydrogencarbonate + ATP = N(6)-carboxybiotinyl-L-lysyl-[protein] + ADP + phosphate + H(+) [RHEA:13501]
Step 1 of 1: acetyl-CoA carboxytransferase (EC 2.1.3.15). Genes: accD (GH815_08260, A0A844BHM1), accA (GH815_09225, A0A844BI37)
  N(6)-carboxybiotinyl-L-lysyl-[protein] + acetyl-CoA = N(6)-biotinyl-L-lysyl-[protein] + malonyl-CoA [RHEA:54728]
